A KEGG organism pathway
Organism: Sorangium cellulosum So0157-2 (Prokaryotes > Bacteria > Myxococcota > Sorangium)
Projected from a reference pathway through KEGG orthologs, so not all of it need apply to this organism.

Reaction sequence 1
(1) Pyruvate => (S)-2-Acetolactate. (S)-2-Acetolactate + CO2 <=> 2 Pyruvate (R00226, EC 2.2.1.6). Catalysed by acetolactate synthase I/II/III large subunit: SCE1572_01435, SCE1572_22450; acetolactate synthase I/III small subunit: SCE1572_22455.
(2) (S)-2-Acetolactate <=> 3-Hydroxy-3-methyl-2-oxobutanoic acid (R05071, EC 1.1.1.86). Catalysed by ketol-acid reductoisomerase: SCE1572_22460.
(3) 3-Hydroxy-3-methyl-2-oxobutanoic acid <=> (R)-2,3-Dihydroxy-3-methylbutanoate. (R)-2,3-Dihydroxy-3-methylbutanoate + NADP+ <=> 3-Hydroxy-3-methyl-2-oxobutanoic acid + NADPH + H+ (R04440, EC 1.1.1.86). Catalysed by ketol-acid reductoisomerase: SCE1572_22460.
Alternative to steps 2-3: (S)-2-Acetolactate => (R)-2,3-Dihydroxy-3-methylbutanoate. (R)-2,3-Dihydroxy-3-methylbutanoate + NADP+ <=> (S)-2-Acetolactate + NADPH + H+ (R04439, EC 1.1.1.86). Catalysed by ketol-acid reductoisomerase: SCE1572_22460.
(4) (R)-2,3-Dihydroxy-3-methylbutanoate => 3-Methyl-2-oxobutanoic acid. (R)-2,3-Dihydroxy-3-methylbutanoate <=> 3-Methyl-2-oxobutanoic acid + H2O (R04441, EC 4.2.1.9). Catalysed by dihydroxy-acid dehydratase: SCE1572_32715.
(5) 3-Methyl-2-oxobutanoic acid => L-Valine. L-Valine + 2-Oxoglutarate <=> 3-Methyl-2-oxobutanoic acid + L-Glutamate (R01214, EC 2.6.1.42). Catalysed by branched-chain amino acid aminotransferase: SCE1572_02170, SCE1572_01645, SCE1572_35750.
(6) New starting compound: 2-Oxobutanoate => (S)-2-Aceto-2-hydroxybutanoate. Pyruvate + 2-Oxobutanoate <=> (S)-2-Aceto-2-hydroxybutanoate + CO2 (R08648, EC 2.2.1.6). Catalysed by acetolactate synthase I/II/III large subunit: SCE1572_01435, SCE1572_22450; acetolactate synthase I/III small subunit: SCE1572_22455.
(7) (S)-2-Aceto-2-hydroxybutanoate <=> (R)-3-Hydroxy-3-methyl-2-oxopentanoate (R05069, EC 1.1.1.86). Catalysed by ketol-acid reductoisomerase: SCE1572_22460.
(8) (R)-3-Hydroxy-3-methyl-2-oxopentanoate <=> (R)-2,3-Dihydroxy-3-methylpentanoate. (R)-2,3-Dihydroxy-3-methylpentanoate + NADP+ <=> (R)-3-Hydroxy-3-methyl-2-oxopentanoate + NADPH + H+ (R05068, EC 1.1.1.86). Catalysed by ketol-acid reductoisomerase: SCE1572_22460.
(9) (R)-2,3-Dihydroxy-3-methylpentanoate => (S)-3-Methyl-2-oxopentanoic acid. (R)-2,3-Dihydroxy-3-methylpentanoate <=> (S)-3-Methyl-2-oxopentanoic acid + H2O (R05070, EC 4.2.1.9). Catalysed by dihydroxy-acid dehydratase: SCE1572_32715.
(10) (S)-3-Methyl-2-oxopentanoic acid => L-Isoleucine. L-Isoleucine + 2-Oxoglutarate <=> (S)-3-Methyl-2-oxopentanoic acid + L-Glutamate (R02199, EC 2.6.1.42). Catalysed by branched-chain amino acid aminotransferase: SCE1572_02170, SCE1572_01645, SCE1572_35750.

Reaction sequence 2
(1) 3-Methyl-2-oxobutanoic acid + Acetyl-CoA => alpha-Isopropylmalate. alpha-Isopropylmalate + CoA <=> Acetyl-CoA + 3-Methyl-2-oxobutanoic acid + H2O (R01213, EC 2.3.3.13). Catalysed by 2-isopropylmalate synthase: SCE1572_22465, SCE1572_22470, SCE1572_29360, SCE1572_49185.
(2) alpha-Isopropylmalate <=> (2R,3S)-3-Isopropylmalate. alpha-Isopropylmalate <=> 2-Isopropylmaleate + H2O (R03968, EC 4.2.1.33). Catalysed by 3-isopropylmalate/(R)-2-methylmalate dehydratase large subunit: SCE1572_00495, SCE1572_49835; 3-isopropylmalate/(R)-2-methylmalate dehydratase small subunit: SCE1572_00490. Then: (2R,3S)-3-Isopropylmalate <=> 2-Isopropylmaleate + H2O (R04001, EC 4.2.1.33). Catalysed by 3-isopropylmalate/(R)-2-methylmalate dehydratase large subunit: SCE1572_00495, SCE1572_49835; 3-isopropylmalate/(R)-2-methylmalate dehydratase small subunit: SCE1572_00490.
(3) (2R,3S)-3-Isopropylmalate => 4-Methyl-2-oxopentanoate. (2R,3S)-3-Isopropylmalate + NAD+ <=> (2S)-2-Isopropyl-3-oxosuccinate + NADH + H+ (R04426, EC 1.1.1.85). Catalysed by 3-isopropylmalate dehydrogenase: SCE1572_22475, SCE1572_47425. Then: 4-Methyl-2-oxopentanoate + CO2 <=> (2S)-2-Isopropyl-3-oxosuccinate (R01652). Non-enzymatic.

Reaction sequence 3 (genes listed for only part of it)
(1) Pyruvate => (R)-2-Methylmalate. Reaction R07399. No gene is listed for this step.
(2) (R)-2-Methylmalate => 2-Methylmaleate. (R)-2-Methylmalate <=> 2-Methylmaleate + H2O (R03896, EC 4.2.1.35). Catalysed by 3-isopropylmalate/(R)-2-methylmalate dehydratase large subunit: SCE1572_00495, SCE1572_49835; 3-isopropylmalate/(R)-2-methylmalate dehydratase small subunit: SCE1572_00490.
(3) 2-Methylmaleate => D-erythro-3-Methylmalate. 2-Methylmaleate + H2O <=> D-erythro-3-Methylmalate (R03898, EC 4.2.1.35). Catalysed by 3-isopropylmalate/(R)-2-methylmalate dehydratase large subunit: SCE1572_00495, SCE1572_49835; 3-isopropylmalate/(R)-2-methylmalate dehydratase small subunit: SCE1572_00490.
(4) D-erythro-3-Methylmalate => 2-Oxobutanoate. 2-Oxobutanoate + CO2 + NADH + H+ <=> D-erythro-3-Methylmalate + NAD+ (R00994, EC 1.1.1.85). Catalysed by 3-isopropylmalate dehydrogenase: SCE1572_22475, SCE1572_47425.

Further reactions
L-Threonine => 2-Oxobutanoate. L-Threonine <=> 2-Oxobutanoate + Ammonia (R00996, EC 4.3.1.19). Catalysed by threonine dehydratase: SCE1572_23075.
3-Methyl-2-oxobutanoic acid <=> L-Valine. L-Valine + Pyruvate <=> 3-Methyl-2-oxobutanoic acid + L-Alanine (R01215, EC 2.6.1.66). Catalysed by alanine-synthesizing transaminase: SCE1572_15545.
L-Leucine <=> 4-Methyl-2-oxopentanoate. L-Leucine + 2-Oxoglutarate <=> 4-Methyl-2-oxopentanoate + L-Glutamate (R01090, EC 2.6.1.42). Catalysed by branched-chain amino acid aminotransferase: SCE1572_02170, SCE1572_01645, SCE1572_35750.

The pathway described above: Valine, leucine and isoleucine biosynthesis - Sorangium cellulosum So0157-2
KEGG pathway scu00290
Class: Metabolism > Amino acid metabolism

Modules complete in this genome
Valine/isoleucine biosynthesis, pyruvate => valine / 2-oxobutanoate => isoleucine (M00019)
Isoleucine biosynthesis, threonine => 2-oxobutanoate => isoleucine (M00570)
Leucine biosynthesis, 2-oxoisovalerate => 2-oxoisocaproate (M00432)
